Organism: Quercus lobata
Source: MapMan bin assignment (PLAZA 5.0)

Genes assigned to this bin (1):
- LOC115982746 (RNA-binding (RRM/RBD/RNP motifs) family protein)

MapMan bin: RNA processing > organelle machinery > pre-mRNA splicing > plastidial RNA splicing > splicing factor (HPE1)
Identifier: 16.11.4.1.6
Parent bin: RNA processing > organelle machinery > pre-mRNA splicing > plastidial RNA splicing
